Tetrahydrofolate interconversion in Solidesulfovibrio carbinolicus

Class: One-carbon metabolism. Proteins placed by automatic annotation (unreviewed entries).

Member: glycine hydroxymethyltransferase (EC 2.1.2.1). Genes: glyA (C3Y92_06205, A0A4P6HI79), glyA (C3Y92_02690, A0A4P6HII6)
  (6R)-5,10-methylene-5,6,7,8-tetrahydrofolate + glycine + H2O = (6S)-5,6,7,8-tetrahydrofolate + L-serine [RHEA:15481]
Member: methylenetetrahydrofolate reductase (NADH) (EC 1.5.1.54); methylenetetrahydrofolate reductase [NAD(P)H] (EC 1.5.1.20). Genes: metF (C3Y92_13565, A0A4P6HMD2)
  (6S)-5-methyl-5,6,7,8-tetrahydrofolate + NAD(+) = (6R)-5,10-methylene-5,6,7,8-tetrahydrofolate + NADH + H(+) [RHEA:19821]
Member: methylenetetrahydrofolate dehydrogenase (NADP(+)) (EC 1.5.1.5); methenyltetrahydrofolate cyclohydrolase (EC 3.5.4.9). Genes: folD (C3Y92_04445, A0A4P6HHD9)
  (6R)-5,10-methylene-5,6,7,8-tetrahydrofolate + NADP(+) = (6R)-5,10-methenyltetrahydrofolate + NADPH [RHEA:22812]
  (6R)-5,10-methenyltetrahydrofolate + H2O = (6R)-10-formyltetrahydrofolate + H(+) [RHEA:23700]
